flavonoid biosynthesis (in equisetum)

Organism: Anacardium occidentale
Source: CashewCyc enzyme list, placed on PMN pathways by enzyme name (computationally predicted pathway/genome database)

Reactions in order:
1. 3 H+ + (E)-4-coumaroyl-CoA + 3 malonyl-CoA => naringenin chalcone + 3 CO2 + 4 coenzyme A (EC 2.3.1.74; NARINGENIN-CHALCONE-SYNTHASE-RXN)
   enzyme: naringenin-chalcone synthase, encoded by Anaoc.0014s0088, Anaoc.0014s0093, Anaoc.0014s0090, Anaoc.0014s0091, Anaoc.0014s0727, Anaoc.0014s0087, Anaoc.0014s0089, Anaoc.0014s0094, Anaoc.0014s0096, Anaoc.0008s0737, Anaoc.0008s0739, Anaoc.0008s0741, Anaoc.0014s0095, Anaoc.0008s0742, Anaoc.0014s0086, Anaoc.0014s0726, Anaoc.1644s0001, Anaoc.0641s0003, Anaoc.0641s0004, Anaoc.0012s0039, Anaoc.0008s0736, Anaoc.0008s0738, Anaoc.0008s0752, Anaoc.0004s0386, Anaoc.0006s0569, Anaoc.0008s0740, Anaoc.0004s0374, Anaoc.0004s0378, Anaoc.0004s0373, Anaoc.0004s0387, Anaoc.0004s0377, Anaoc.0620s0003, Anaoc.0620s0004, Anaoc.0620s0005, Anaoc.0620s0006, Anaoc.0620s0007, Anaoc.0620s0008, Anaoc.0643s0011, Anaoc.0643s0012, Anaoc.0004s0372, Anaoc.0475s0001, Anaoc.0004s0376
2. naringenin chalcone => (2S)-naringenin (EC 5.5.1.6; APIGNAR-RXN)
   enzyme: Chalcone isomerase, encoded by Anaoc.0006s0078, Anaoc.0016s1017, Anaoc.0019s0714, Anaoc.0016s1186, Anaoc.0011s0947, Anaoc.0011s0700
3. (2S)-naringenin + dioxygen + NADPH => (2S)-eriodictyol + NADP+ + H2O (EC 1.14.14.82; RXN-7652)
   enzyme: flavonoid 3'-monooxygenase, encoded by Anaoc.0002s0714, Anaoc.0003s0244, Anaoc.0002s1847, Anaoc.0003s0405, Anaoc.0004s0744, Anaoc.0006s1680, Anaoc.0004s0986, Anaoc.0924s0006, Anaoc.0691s0005, Anaoc.0004s2291, Anaoc.0013s0825, Anaoc.0741s0002, Anaoc.0013s0824, Anaoc.0013s0822, Anaoc.0015s0230, Anaoc.0015s0607
4. (2S)-eriodictyol + dioxygen + 2-oxoglutarate => (+)-taxifolin + CO2 + succinate (EC 1.14.11.9; RXN-7775)
   no enzyme is linked to this step in the database
5. (+)-taxifolin + 2-oxoglutarate + dioxygen => quercetin + succinate + CO2 + H2O (EC 1.14.20.6; RXN-527)
   enzyme: Flavonol synthase, encoded by Anaoc.0017s0663, Anaoc.0017s0667, Anaoc.0012s0378, Anaoc.0012s0220, Anaoc.0012s0380, Anaoc.0003s0030, Anaoc.0012s0377, Anaoc.0001s0006, Anaoc.0080s0007, Anaoc.0087s0012, Anaoc.0011s1180, Anaoc.0016s0846, Anaoc.1064s0002, Anaoc.0013s0985
6. H+ + (2S)-eriodictyol + NADPH + dioxygen => (2S)-dihydrotricetin + NADP+ + H2O (EC 1.14.13.88; RXN-7921)
   no enzyme is linked to this step in the database
   follows step 3
7. (2S)-eriodictyol + 2-oxoglutarate + dioxygen => luteolin + succinate + CO2 + H2O (EC 1.14.11.22; RXN-7687)
   no enzyme is linked to this step in the database
   follows step 3
8. (2S)-naringenin + 2-oxoglutarate + dioxygen => (+)-dihydrokaempferol + succinate + CO2 (EC 1.14.11.9; NARINGENIN-3-DIOXYGENASE-RXN)
   no enzyme is linked to this step in the database
   follows step 2
9. (+)-dihydrokaempferol + 2-oxoglutarate + dioxygen => kaempferol + succinate + CO2 + H2O + H+ (EC 1.14.11.23; RXN1F-93)
   enzyme: Flavonol synthase, encoded by Anaoc.0017s0663, Anaoc.0017s0667, Anaoc.0012s0378, Anaoc.0012s0220, Anaoc.0012s0380, Anaoc.0003s0030, Anaoc.0012s0377, Anaoc.0001s0006, Anaoc.0080s0007, Anaoc.0087s0012, Anaoc.0011s1180, Anaoc.0016s0846, Anaoc.1064s0002, Anaoc.0013s0985
10. (2S)-naringenin + 2-oxoglutarate + dioxygen => apigenin + succinate + CO2 + H2O + H+ (EC 1.14.11.22; RXN-7686)
   no enzyme is linked to this step in the database
   follows step 2

Genes (78): Anaoc.0014s0088, Anaoc.0014s0093, Anaoc.0014s0090, Anaoc.0014s0091, Anaoc.0014s0727, Anaoc.0014s0087, Anaoc.0014s0089, Anaoc.0014s0094, Anaoc.0014s0096, Anaoc.0008s0737, Anaoc.0008s0739, Anaoc.0008s0741, Anaoc.0014s0095, Anaoc.0008s0742, Anaoc.0014s0086, Anaoc.0014s0726, Anaoc.1644s0001, Anaoc.0641s0003, Anaoc.0641s0004, Anaoc.0012s0039, Anaoc.0008s0736, Anaoc.0008s0738, Anaoc.0008s0752, Anaoc.0004s0386, Anaoc.0006s0569, Anaoc.0008s0740, Anaoc.0004s0374, Anaoc.0004s0378, Anaoc.0004s0373, Anaoc.0004s0387, Anaoc.0004s0377, Anaoc.0620s0003, Anaoc.0620s0004, Anaoc.0620s0005, Anaoc.0620s0006, Anaoc.0620s0007, Anaoc.0620s0008, Anaoc.0643s0011, Anaoc.0643s0012, Anaoc.0004s0372, Anaoc.0475s0001, Anaoc.0004s0376, Anaoc.0006s0078, Anaoc.0016s1017, Anaoc.0019s0714, Anaoc.0016s1186, Anaoc.0011s0947, Anaoc.0011s0700, Anaoc.0002s0714, Anaoc.0003s0244, Anaoc.0002s1847, Anaoc.0003s0405, Anaoc.0004s0744, Anaoc.0006s1680, Anaoc.0004s0986, Anaoc.0924s0006, Anaoc.0691s0005, Anaoc.0004s2291, Anaoc.0013s0825, Anaoc.0741s0002, Anaoc.0013s0824, Anaoc.0013s0822, Anaoc.0015s0230, Anaoc.0015s0607, Anaoc.0017s0663, Anaoc.0017s0667, Anaoc.0012s0378, Anaoc.0012s0220, Anaoc.0012s0380, Anaoc.0003s0030, Anaoc.0012s0377, Anaoc.0001s0006, Anaoc.0080s0007, Anaoc.0087s0012, Anaoc.0011s1180, Anaoc.0016s0846, Anaoc.1064s0002, Anaoc.0013s0985

Identifier: PWY-6787
Pathway class: Flavonoid Biosynthesis
Evidence in the reference record: computational

Summary (from the reference record of this pathway):
Flavonoids are secondary metabolites formed from phenylpropanoid and fatty acid derivatives and have important functions, acting as UV-B protectors [PMID 11724379], attractors of pollinators and seed dispersers, insect feeding attractors, anti-feedants, signal molecules in legume-rhizobium bacteria interactions [PMID 3738520], and fungicides. Flavonoids have also received a lot of attention due to their effect of human health. In some plant species, flavonoids are required for fertility, but this is not the case in Arabidopsis [PMID 8672888]. Biosynthesis is thought to occur in the cytoplasm through enzymes that are associated with the endoplasmatic reticulum membranes [PMID 3321063] where the enzymes form a large, macromolecular complex [PMID 10536025]. The structure of the major flavonoids in Arabidopsis have recently been described [PMID 10514319]. Under greenhouse conditions, only kaempferol glycosides accumulate in Arabidopsis. With higher UV exposure, quercetin metabolites can be detected as well [PMID 10514319]. Most flavonoids accumulate in the vacuole, the cuticular wax and in the cell wall [PMID 10975502]. Flavonoids are secondary metabolites formed from phenylpropanoid and fatty acid derivatives and have important functions, acting as UV-B protectors [PMID 11724379], attractors of pollinators and seed dispersers, insect feeding attractors, anti-feedants, signal molecules in legume-rhizobium bacteria interactions [PMID 3738520], and fungicides. Flavonoids have also received a lot of attention due to their effect of human health. In some plant species, flavonoids are required for fertility, but this is not the case in Arabidopsis [PMID 8672888]. Biosynthesis is thought to occur in the cytoplasm through enzymes that are associated with the endoplasmic reticulum membranes [PMID 3321063] where the enzymes form a large, macromolecular complex [PMID 10536025]. The structure of the major flavonoids in Arabidopsis have recently been described [PMID 10514319]. Under greenhouse conditions, only kaempferol glycosides accumulate in Arabidopsis. With higher UV exposure, quercetin metabolites can be detected as well [PMID 10514319]. Most flavonoids accumulate in the vacuole, the cuticular wax and in the cell wall [PMID 10975502]. Flavonoids constitute a relatively diverse family of aromatic molecules that are derived from Phenylalanine and malonyl-coenzyme A (CoA; via the fatty acidic pathway). [PMID 11402179] There are six major subgroups found in most higher plants: the chalcones, flavones, flavonols, flavandiols, anthocyanins, and condensed tannins (proanthocyanidins); a seventh group, the aurones, are not ubiquitos. Isoflavonoids are found mostly in legumes but also in a small number of non-legume plants and another specialized form of flavonoids, the phlobaphenes (monomers: 3-deoxyanthocyanins), have been detected in only a few species so far. Stilbenes, closely related to flavonoids, are synthesized by yet another group of unrelated species. About this pathway Equisetum arvense L (horsetail) grows in moist areas of temperate regions. The shoot has high levels of silicate and has been traditionally used as a cleansing agent. It is also used for a wide range of medicinal uses as it has a number of secondary metabolites that are bioactive agents[PMID 21301385]. The infertile shoots posses high levels of flavonoids, caffeic esters and complex glucosides. The fertile portion or the sporophyte lacks flavonoids. The equisetum flavonoids were shown to have antioxidant, germination-inhibitory and hepatoprotective effects [PMID 20170379], [PMID 20011829]. The protoflavones; protoapigenin and protogenkwaninare are promising anticarcinogenic agents. This pathway shows the flavonoid biosynthesis in infertile shoots of horsetail. 2-oxoglutarate-dependent dioxygenases convert flavonones, like NAR or eriodictyol, to flavones, dihydroflavonols and flavonols. The expression of flavone synthase I was demonstrated for the first time to occur in a plant taxon outside of Apiaceae [PMID 21353683].
